One subsystem of EMBL GEMs Nitrosococcus watsonii C 113, a genome-scale metabolic model of Nitrosococcus watsonii C 113: 34 reactions and 19 genes.
The model file names no subsystems; reactions are grouped by the subsystem or pathway that their identifiers have in BiGG, VMH, KEGG or MetaCyc, so a group may be only a fragment of its pathway.

1. 3-deoxy -D-manno-octulosonic -acid 8-phosphate synthase, EC 2.5.1.55
   D-Arabinose 5-phosphate + H2O + Phosphoenolpyruvate => 3-Deoxy-D-manno-octulosonate 8-phosphate + Phosphate  (cytosol)
   Genes: WP_013221157.1

2. 3-deoxy-manno-octulosonate-8-phosphatase, EC 3.1.3.45
   H2O + 3-Deoxy-D-manno-octulosonate 8-phosphate => 3-Deoxy-D-manno-2-octulosonate + Phosphate  (cytosol)
   Genes: WP_013219380.1

3. 3-deoxy-manno-octulosonate cytidylyltransferase, EC 2.7.7.38
   CTP + 3-Deoxy-D-manno-2-octulosonate => CMP-3-deoxy-D-manno-octulosonate + Diphosphate  (cytosol)
   Genes: WP_013219329.1

4. 3-deoxy-D-manno-octulosonic acid transferase, EC 2.4.99.12
   CMP-3-deoxy-D-manno-octulosonate + 2,3,2'3'-Tetrakis(beta-hydroxymyristoyl)-D-glucosaminyl-1,6-beta-D-glucosamine 1,4'-bisphosphate => CMP + H+ + KDO-lipid IV(A)  (cytosol)
   Genes: WP_013219576.1

5. 3-deoxy-D-manno-octulosonic acid transferase, EC 2.4.99.13
   CMP-3-deoxy-D-manno-octulosonate + KDO-lipid IV(A) => CMP + H+ + KDO(2)-lipid IV(A)  (cytosol)
   Genes: WP_013219576.1

6. Endotoxin Synthesis (lauroyl transferase), EC 2.3.1.241
   Dodecanoyl-ACP (n-C12:0ACP) + KDO(2)-lipid IV(A) => Acyl carrier protein + KDO(2)-lipid IV(A) with laurate  (cytosol)

7. UDP-N-acetylglucosamine acyltransferase, EC 2.3.1.129
   (R)-3-Hydroxytetradecanoyl-[acyl-carrier protein] + UDP-N-acetyl-D-glucosamine <=> Acyl carrier protein + UDP-3-O-(3-hydroxytetradecanoyl)-N-acetylglucosamine  (cytosol)
   Genes: WP_013220377.1 or WP_013221191.1 or (WP_013220460.1 and WP_013221191.1)

8. UDP-3-O-acetylglucosamine deacetylase, EC 3.5.1.108
   H2O + UDP-3-O-(3-hydroxytetradecanoyl)-N-acetylglucosamine => Acetate + UDP-3-O-(3-hydroxytetradecanoyl)-D-glucosamine  (cytosol)
   Genes: WP_013219315.1

9. UDP-3-O-(3-hydroxymyristoyl)glucosamine acyltransferase, EC 2.3.1.191
   (R)-3-Hydroxytetradecanoyl-[acyl-carrier protein] + UDP-3-O-(3-hydroxytetradecanoyl)-D-glucosamine => Acyl carrier protein + H+ + UDP-2,3-bis(3-hydroxytetradecanoyl)glucosamine  (cytosol)

10. Lipid A disaccaride synthase, EC 2.4.1.182
   2,3-Bis(3-hydroxytetradecanoyl)-beta-D-glucosaminyl 1-phosphate + UDP-2,3-bis(3-hydroxytetradecanoyl)glucosamine => H+ + Lipid A Disaccharide + UDP  (cytosol)
   Genes: WP_013220376.1

11. Tetraacyldisaccharide 4'kinase, EC 2.7.1.130
   ATP + Lipid A Disaccharide => ADP + H+ + 2,3,2'3'-Tetrakis(beta-hydroxymyristoyl)-D-glucosaminyl-1,6-beta-D-glucosamine 1,4'-bisphosphate  (cytosol)
   Genes: WP_013219515.1

12. UDP-sugar hydrolase, EC 3.6.1.54
   H2O + UDP-2,3-bis(3-hydroxytetradecanoyl)glucosamine => 2 H+ + 2,3-Bis(3-hydroxytetradecanoyl)-beta-D-glucosaminyl 1-phosphate + UMP  (cytosol)
   Genes: WP_013221006.1

13. Endotoxin Synthesis (myristoyl transferase), EC 2.3.1.243
   KDO(2)-lipid IV(A) with laurate + Myristoyl-ACP (n-C14:0ACP) => Acyl carrier protein + KDO(2)-lipid (A)  (cytosol)

14. Heptosyltransferase I (LPS core synthesis), EC 2.4
   ADP-L-glycero-D-manno-heptose + KDO(2)-lipid (A) => ADP + H+ + Heptosyl-kdo2-lipidA  (cytosol)

15. Heptosyltransferase II (LPS core synthesis), EC 2
   ADP-L-glycero-D-manno-heptose + Heptosyl-kdo2-lipidA => ADP + H+ + Heptosyl-heptosyl-kdo2-lipidA  (cytosol)
   Genes: WP_013221376.1

16. LPS heptose kinase I (LPS core synthesis)
   ATP + Heptosyl-heptosyl-kdo2-lipidA => ADP + H+ + Phospho-heptosyl-heptosyl-kdo2-lipidA  (cytosol)

17. Heptosyltransferase III (LPS core synthesis)
   ADP-L-glycero-D-manno-heptose + Phospho-heptosyl-heptosyl-kdo2-lipidA => ADP + H+ + Heptosyl-phospho-heptosyl-heptosyl-kdo2-lipidA  (cytosol)
   Genes: WP_013221371.1

18. LPS heptose kinase II (LPS core synthesis)
   ATP + Heptosyl-phospho-heptosyl-heptosyl-kdo2-lipidA => ADP + H+ + Phospho-heptosyl-phospho-heptosyl-heptosyl-kdo2-lipidA  (cytosol)

19. 3-deoxy-D-manno-octulosonic acid transferase III (LPS core biosynthesis)
   CMP-3-deoxy-D-manno-octulosonate + Phospho-heptosyl-phospho-heptosyl-heptosyl-kdo2-lipidA => CMP + H+ + Kdo-phospho-heptosyl-phospho-heptosyl-heptosyl-kdo2-lipidA  (cytosol)

20. Rhamnosyltransferase I (LPS core biosynthesis)
   DTDP-L-rhamnose + Kdo-phospho-heptosyl-phospho-heptosyl-heptosyl-kdo2-lipidA => DTDP + H+ + Inner core oligosaccharide lipid A (E coli)  (cytosol)

21. Glucosyltransferase I (LPS core synthesis)
   Inner core oligosaccharide lipid A (E coli) + UDPglucose => Glucosyl-inner core oligosaccharide lipid A + H+ + UDP  (cytosol)

22. Galactosyltransferase I (LPS core synthesis)
   Glucosyl-inner core oligosaccharide lipid A + UDPglucose => Galactosyl-glucosyl-inner core oligosaccharide lipid A + H+ + UDP  (cytosol)
   Genes: WP_013219715.1

23. Glucosyltransferase II (LPS core synthesis)
   Galactosyl-glucosyl-inner core oligosaccharide lipid A + UDPglucose => Glucosyl-galactosyl-glucosyl-inner core oligosaccharide lipid A + H+ + UDP  (cytosol)

24. Glucosyltransferase III (LPS core synthesis)
   Glucosyl-galactosyl-glucosyl-inner core oligosaccharide lipid A + UDPglucose => Glucosyl-glucosyl-galactosyl-glucosyl-inner core oligosaccharide lipid A + H+ + UDP  (cytosol)

25. Heptosyltransferase IV (LPS core synthesis), EC 2.4.1.56
   ADP-L-glycero-D-manno-heptose + Glucosyl-glucosyl-galactosyl-glucosyl-inner core oligosaccharide lipid A => ADP + Core oligosaccharide lipid A + H+  (cytosol)

26. Core oligosaccharide lipid A transport via ABC system (periplasm)
   ATP [cytosol] + Core oligosaccharide lipid A [cytosol] + H2O [cytosol] => ADP [cytosol] + H+ [cytosol] + Phosphate [cytosol] + Core oligosaccharide lipid A [periplasm]
   Genes: WP_013219516.1

27. Core oligosaccharide lipid A transport via vector (periplasm to extracellular)
   Core oligosaccharide lipid A [periplasm] => Core oligosaccharide lipid A [extracellular space]

28. Lipid A transport via ABC system (periplasm)
   ATP [cytosol] + H2O [cytosol] + KDO(2)-lipid (A) [cytosol] => ADP [cytosol] + H+ [cytosol] + Phosphate [cytosol] + KDO(2)-lipid (A) [periplasm]
   Genes: WP_013219516.1 or WP_013221755.1

29. Lipid A transport via vector (periplasm to extracellular)
   KDO(2)-lipid (A) [periplasm] => KDO(2)-lipid (A) [extracellular space]

30. Sedoheptulose 7-phosphate isomerase, EC 5.3.1.28
   Sedoheptulose 7-phosphate => D-Glycero-D-manno-heptose 7-phosphate  (cytosol)
   Genes: WP_013221581.1

31. D-glycero-D-manno-heptose 7-phosphate kinase
   ATP + D-Glycero-D-manno-heptose 7-phosphate => ADP + D-Glycero-D-manno-heptose 1,7-bisphosphate + H+  (cytosol)
   Genes: WP_013219578.1

32. D-glycero-D-manno-heptose 1,7-bisphosphate phosphatase
   D-Glycero-D-manno-heptose 1,7-bisphosphate + H2O => D-Glycero-D-manno-heptose 1-phosphate + Phosphate  (cytosol)

33. D-glycero-D-manno-hepose 1-phosphate adenyltransferase, EC 2.7.7.70
   ATP + D-Glycero-D-manno-heptose 1-phosphate + H+ => ADP-D-glycero-D-manno-heptose + Diphosphate  (cytosol)
   Genes: WP_013219578.1

34. ADP-D-glycero-D-manno-heptose epimerase, EC 5.1.3.20
   ADP-D-glycero-D-manno-heptose => ADP-L-glycero-D-manno-heptose  (cytosol)
   Genes: WP_013219577.1

Genes: WP_013219577.1, WP_013219516.1, WP_013219715.1, WP_013219578.1, WP_013221376.1, WP_013221371.1, WP_013219329.1, WP_013219380.1, WP_013221157.1, WP_013221755.1, WP_013220376.1, WP_013219576.1, WP_013221581.1, WP_013219515.1, WP_013220377.1, WP_013221191.1, WP_013220460.1, WP_013219315.1, WP_013221006.1

Subsystem: Lipopolysaccharide Biosynthesis / Recycling